kmar (Kluyveromyces_marxianus-GEM): Transporters pathway (part 7 of 9)
Organism: Kluyveromyces marxianus
691 reactions and 285 genes.

- H+ [extracellular] + D-Sorbitol [cytoplasm] <-> D-Sorbitol [extracellular] + H+ [cytoplasm]. T00714 1238 0 C7 (1.0D-Sorbitol(CYTO)+1.0H+(EXTR)<=>1.0D-Sorbitol(EXTR)+1.0H+(CYTO)), encoded by COBRAProtein528 or COBRAProtein4 or COBRAProtein544 or COBRAProtein284 or COBRAProtein504 or COBRAProtein704 or COBRAProtein854 or COBRAProtein3 or COBRAProtein5 or COBRAProtein91 or COBRAProtein336 or COBRAProtein416 or COBRAProtein503 or COBRAProtein561 or COBRAProtein892 or COBRAProtein238 or COBRAProtein788 or COBRAProtein896 or COBRAProtein141 or COBRAProtein802 or COBRAProtein173 or COBRAProtein415 or COBRAProtein528 or COBRAProtein418.
- D-Sorbitol [extracellular] + H+ [extracellular] <-> H+ [cytoplasm] + D-Sorbitol [cytoplasm]. T00187 C7 (1.0D-Sorbitol(EXTR)+1.0H+(EXTR)<=>1.0D-Sorbitol(CYTO)+1.0H+(CYTO)), encoded by COBRAProtein791 or COBRAProtein96 or COBRAProtein97 or COBRAProtein98 or COBRAProtein511 or COBRAProtein382 or COBRAProtein860 or COBRAProtein813 or COBRAProtein882 or COBRAProtein883 or COBRAProtein712 or COBRAProtein893 or COBRAProtein705 or COBRAProtein254 or COBRAProtein245 or COBRAProtein721 or COBRAProtein568 or COBRAProtein569 or COBRAProtein570 or COBRAProtein571 or COBRAProtein835 or COBRAProtein903 or COBRAProtein693 or COBRAProtein216 or COBRAProtein632 or COBRAProtein281 or COBRAProtein286 or COBRAProtein403 or COBRAProtein772 or COBRAProtein568 or COBRAProtein569 or COBRAProtein570 or COBRAProtein571 or COBRAProtein572 or COBRAProtein835.
- Tetradecanoyl-[acp] [cytoplasm] -> Tetradecanoyl-[acp] [mitochondrion]. T02961 89 C4 (1.0Tetradecanoyl-[acp](CYTO)=>1.0Tetradecanoyl-[acp](MITO)), encoded by COBRAProtein625.
- Tetradecanoyl-[acp] [mitochondrion] -> Tetradecanoyl-[acp] [cytoplasm]. T02059 89 C4 (1.0Tetradecanoyl-[acp](MITO)=>1.0Tetradecanoyl-[acp](CYTO)), encoded by COBRAProtein223.
- Tetradecanoyl-[acp] [cytoplasm] -> Tetradecanoyl-[acp] [extracellular]. T02059 89 C7 (1.0Tetradecanoyl-[acp](CYTO)=>1.0Tetradecanoyl-[acp](EXTR)), encoded by COBRAProtein223.
- ATP [extracellular] + H2O [extracellular] + Tetradecanoyl-[acp] [extracellular] -> Orthophosphate [extracellular] + ADP [extracellular] + Tetradecanoyl-[acp] [cytoplasm]. T02494 0 0 89 0 0 C9 (1.0ATP(EXTR)+1.0H2O(EXTR)+1.0Tetradecanoyl-[acp](EXTR)=>1.0Orthophosphate(EXTR)+1.0ADP(EXTR)+1.0Tetradecanoyl-[acp](CYTO)), encoded by COBRAProtein867 or COBRAProtein858 or COBRAProtein864 or COBRAProtein537 or COBRAProtein872 or COBRAProtein361 or COBRAProtein876 or COBRAProtein880 or COBRAProtein885 or COBRAProtein221 or COBRAProtein894 or COBRAProtein167 or COBRAProtein899 or COBRAProtein147 or COBRAProtein522 or COBRAProtein456 or COBRAProtein890 or COBRAProtein911.
- Tetradecanoyl-[acp] [cytoplasm] + ATP [cytoplasm] + H2O [cytoplasm] -> Tetradecanoyl-[acp] [extracellular] + Orthophosphate [cytoplasm] + ADP [cytoplasm]. T02494 0 0 89 0 0 C7 (1.0ATP(CYTO)+1.0H2O(CYTO)+1.0Tetradecanoyl-[acp](CYTO)=>1.0Orthophosphate(CYTO)+1.0ADP(CYTO)+1.0Tetradecanoyl-[acp](EXTR)), encoded by COBRAProtein867 or COBRAProtein868 or COBRAProtein858 or COBRAProtein864 or COBRAProtein537 or COBRAProtein872 or COBRAProtein361 or COBRAProtein876 or COBRAProtein880 or COBRAProtein885 or COBRAProtein221 or COBRAProtein894 or COBRAProtein167 or COBRAProtein899 or COBRAProtein147 or COBRAProtein522 or COBRAProtein456 or COBRAProtein890 or COBRAProtein911.
- Tetradecanoyl-[acp] [cytoplasm] <-> Tetradecanoyl-[acp] [extracellular]. T00131 89 C7 (1.0Tetradecanoyl-[acp](CYTO)<=>1.0Tetradecanoyl-[acp](EXTR)), encoded by COBRAProtein496 or COBRAProtein888 or COBRAProtein889 or COBRAProtein323.
- Tetradecanoyl-[acp] [extracellular] + ATP [cytoplasm] + H2O [cytoplasm] -> Tetradecanoyl-[acp] [cytoplasm] + Orthophosphate [cytoplasm] + ADP [cytoplasm]. T02958 0 0 89 0 0 C7 (1.0ATP(CYTO)+1.0H2O(CYTO)+1.0Tetradecanoyl-[acp](EXTR)=>1.0Orthophosphate(CYTO)+1.0ADP(CYTO)+1.0Tetradecanoyl-[acp](CYTO)), encoded by COBRAProtein46 or COBRAProtein497 or COBRAProtein740 or COBRAProtein902.
- ATP [mitochondrion] + H2O [mitochondrion] + Tetradecanoyl-[acp] [cytoplasm] -> ADP [mitochondrion] + Orthophosphate [mitochondrion] + Tetradecanoyl-[acp] [mitochondrion]. T02958 0 0 89 0 0 C4 (1.0ATP(MITO)+1.0H2O(MITO)+1.0Tetradecanoyl-[acp](CYTO)=>1.0Orthophosphate(MITO)+1.0ADP(MITO)+1.0Tetradecanoyl-[acp](MITO)), encoded by COBRAProtein46 or COBRAProtein497 or COBRAProtein740 or COBRAProtein902.
- ATP [mitochondrion] + Tetradecanoyl-[acp] [mitochondrion] + H2O [mitochondrion] -> ADP [mitochondrion] + Orthophosphate [mitochondrion] + Tetradecanoyl-[acp] [cytoplasm]. T02494 0 0 89 0 0 C4 (1.0ATP(MITO)+1.0H2O(MITO)+1.0Tetradecanoyl-[acp](MITO)=>1.0Orthophosphate(MITO)+1.0ADP(MITO)+1.0Tetradecanoyl-[acp](CYTO)), encoded by COBRAProtein867 or COBRAProtein868 or COBRAProtein858 or COBRAProtein864 or COBRAProtein537 or COBRAProtein872 or COBRAProtein361 or COBRAProtein876 or COBRAProtein880 or COBRAProtein885 or COBRAProtein221 or COBRAProtein894 or COBRAProtein167 or COBRAProtein899 or COBRAProtein147 or COBRAProtein522 or COBRAProtein456 or COBRAProtein890 or COBRAProtein911.
- Nicotinate [extracellular] + H+ [extracellular] <-> H+ [cytoplasm] + Nicotinate [cytoplasm]. T00307 C7 (1.0Nicotinate(EXTR)+1.0H+(EXTR)<=>1.0Nicotinate(CYTO)+1.0H+(CYTO)), encoded by COBRAProtein380 or COBRAProtein394 or COBRAProtein526 or COBRAProtein528 or COBRAProtein59 or COBRAProtein279 or COBRAProtein79 or COBRAProtein4 or COBRAProtein544 or COBRAProtein150 or COBRAProtein407 or COBRAProtein284 or COBRAProtein504 or COBRAProtein704 or COBRAProtein854 or COBRAProtein405 or COBRAProtein108 or COBRAProtein669 or COBRAProtein197 or COBRAProtein108 or COBRAProtein669 or COBRAProtein563 or COBRAProtein892 or COBRAProtein238 or COBRAProtein789 or COBRAProtein788 or COBRAProtein896 or COBRAProtein141 or COBRAProtein150 or COBRAProtein802 or COBRAProtein197 or COBRAProtein190 or COBRAProtein173 or COBRAProtein415 or COBRAProtein528 or COBRAProtein418.
- Nicotinate [cytoplasm] + ATP [cytoplasm] + H2O [cytoplasm] -> Nicotinate [extracellular] + Orthophosphate [cytoplasm] + ADP [cytoplasm]. T02578 0 0 760 0 0 C7 (1.0ATP(CYTO)+1.0H2O(CYTO)+1.0Nicotinate(CYTO)=>1.0Orthophosphate(CYTO)+1.0ADP(CYTO)+1.0Nicotinate(EXTR)), encoded by COBRAProtein230 or COBRAProtein111 or COBRAProtein113 or COBRAProtein448 or COBRAProtein449.
- Nicotinate [extracellular] + ATP [cytoplasm] + H2O [cytoplasm] -> Nicotinate [cytoplasm] + Orthophosphate [cytoplasm] + ADP [cytoplasm]. T02699 0 0 760 0 0 C7 (1.0ATP(CYTO)+1.0H2O(CYTO)+1.0Nicotinate(EXTR)=>1.0Orthophosphate(CYTO)+1.0ADP(CYTO)+1.0Nicotinate(CYTO)), encoded by COBRAProtein111 or COBRAProtein113 or COBRAProtein448 or COBRAProtein449.
- ATP [cytoplasm] + H2O [cytoplasm] + (S)-3-Hydroxyisobutyrate [cytoplasm] -> (S)-3-Hydroxyisobutyrate [extracellular] + Orthophosphate [cytoplasm] + ADP [cytoplasm]. T02790 62 0 0 0 0 C7 (1.0(S)-3-Hydroxyisobutyrate(CYTO)+1.0ATP(CYTO)+1.0H2O(CYTO)=>1.0(S)-3-Hydroxyisobutyrate(EXTR)+1.0Orthophosphate(CYTO)+1.0ADP(CYTO)), encoded by COBRAProtein256 or COBRAProtein525 or COBRAProtein731 or COBRAProtein127 or COBRAProtein556.
- (S)-3-Hydroxyisobutyrate [extracellular] <-> (S)-3-Hydroxyisobutyrate [cytoplasm]. T00821 98 C7 (1.0(S)-3-Hydroxyisobutyrate(EXTR)<=>1.0(S)-3-Hydroxyisobutyrate(CYTO)), encoded by COBRAProtein128 or COBRAProtein226 or COBRAProtein264 or COBRAProtein552 or COBRAProtein599 or COBRAProtein831 or COBRAProtein220 or COBRAProtein613.
- L-Citrulline [cytoplasm] + ATP [cytoplasm] + H2O [cytoplasm] -> L-Citrulline [extracellular] + Orthophosphate [cytoplasm] + ADP [cytoplasm]. T02578 0 0 2001 0 0 C7 (1.0ATP(CYTO)+1.0H2O(CYTO)+1.0L-Citrulline(CYTO)=>1.0Orthophosphate(CYTO)+1.0ADP(CYTO)+1.0L-Citrulline(EXTR)), encoded by COBRAProtein230 or COBRAProtein111 or COBRAProtein113 or COBRAProtein448 or COBRAProtein449.
- L-Citrulline [extracellular] + H+ [cytoplasm] <-> H+ [extracellular] + L-Citrulline [cytoplasm]. T01233 C7 (1.0L-Citrulline(EXTR)+1.0H+(CYTO)<=>1.0L-Citrulline(CYTO)+1.0H+(EXTR)), encoded by COBRAProtein751 or COBRAProtein528 or COBRAProtein4 or COBRAProtein544 or COBRAProtein305 or COBRAProtein284 or COBRAProtein504 or COBRAProtein704 or COBRAProtein854 or COBRAProtein234 or COBRAProtein273 or COBRAProtein580 or COBRAProtein892 or COBRAProtein851 or COBRAProtein238 or COBRAProtein788 or COBRAProtein787 or COBRAProtein896 or COBRAProtein614 or COBRAProtein141 or COBRAProtein802 or COBRAProtein173 or COBRAProtein415 or COBRAProtein528 or COBRAProtein418.
- L-Citrulline [extracellular] + H+ [extracellular] -> H+ [cytoplasm] + L-Citrulline [cytoplasm]. T01402 C7 (1.0L-Citrulline(EXTR)+1.0H+(EXTR)=>1.0L-Citrulline(CYTO)+1.0H+(CYTO)), encoded by COBRAProtein12 or COBRAProtein63 or COBRAProtein94 or COBRAProtein426 or COBRAProtein543 or COBRAProtein783 or COBRAProtein12 or COBRAProtein63 or COBRAProtein94 or COBRAProtein426 or COBRAProtein543 or COBRAProtein783 or COBRAProtein12 or COBRAProtein63 or COBRAProtein94 or COBRAProtein426 or COBRAProtein543 or COBRAProtein783 or COBRAProtein12 or COBRAProtein63 or COBRAProtein94 or COBRAProtein426 or COBRAProtein543 or COBRAProtein783 or COBRAProtein63 or COBRAProtein94 or COBRAProtein543 or COBRAProtein783 or COBRAProtein347 or COBRAProtein290 or COBRAProtein637 or COBRAProtein12 or COBRAProtein63 or COBRAProtein426 or COBRAProtein514 or COBRAProtein783 or COBRAProtein19 or COBRAProtein20 or COBRAProtein19 or COBRAProtein20 or COBRAProtein735 or COBRAProtein591 or COBRAProtein618 or COBRAProtein12 or COBRAProtein426 or COBRAProtein514 or COBRAProtein290 or COBRAProtein637 or COBRAProtein912.
- L-Citrulline [extracellular] + ATP [cytoplasm] + H2O [cytoplasm] -> L-Citrulline [cytoplasm] + Orthophosphate [cytoplasm] + ADP [cytoplasm]. T02699 0 0 2001 0 0 C7 (1.0ATP(CYTO)+1.0H2O(CYTO)+1.0L-Citrulline(EXTR)=>1.0Orthophosphate(CYTO)+1.0ADP(CYTO)+1.0L-Citrulline(CYTO)), encoded by COBRAProtein111 or COBRAProtein113 or COBRAProtein448 or COBRAProtein449.
- 2-Naphthol [cytoplasm] + ATP [cytoplasm] + H2O [cytoplasm] -> 2-Naphthol [extracellular] + Orthophosphate [cytoplasm] + ADP [cytoplasm]. T02578 0 0 19 0 0 C7 (1.02-Naphthol(CYTO)+1.0ATP(CYTO)+1.0H2O(CYTO)=>1.02-Naphthol(EXTR)+1.0Orthophosphate(CYTO)+1.0ADP(CYTO)), encoded by COBRAProtein230 or COBRAProtein111 or COBRAProtein113 or COBRAProtein448 or COBRAProtein449.
- 2-Naphthol [extracellular] + ATP [cytoplasm] + H2O [cytoplasm] -> 2-Naphthol [cytoplasm] + Orthophosphate [cytoplasm] + ADP [cytoplasm]. T02699 0 0 19 0 0 C7 (1.02-Naphthol(EXTR)+1.0ATP(CYTO)+1.0H2O(CYTO)=>1.02-Naphthol(CYTO)+1.0Orthophosphate(CYTO)+1.0ADP(CYTO)), encoded by COBRAProtein111 or COBRAProtein113 or COBRAProtein448 or COBRAProtein449.
- H+ [extracellular] + 2-Naphthol [cytoplasm] <-> 2-Naphthol [extracellular] + H+ [cytoplasm]. T00714 19 0 C7 (1.02-Naphthol(CYTO)+1.0H+(EXTR)<=>1.02-Naphthol(EXTR)+1.0H+(CYTO)), encoded by COBRAProtein528 or COBRAProtein4 or COBRAProtein544 or COBRAProtein284 or COBRAProtein504 or COBRAProtein704 or COBRAProtein854 or COBRAProtein3 or COBRAProtein5 or COBRAProtein91 or COBRAProtein336 or COBRAProtein416 or COBRAProtein503 or COBRAProtein561 or COBRAProtein892 or COBRAProtein238 or COBRAProtein788 or COBRAProtein896 or COBRAProtein141 or COBRAProtein802 or COBRAProtein173 or COBRAProtein415 or COBRAProtein528 or COBRAProtein418.
- Thioredoxin [cytoplasm] -> Thioredoxin [mitochondrion]. T02961 84 C4 (1.0Thioredoxin(CYTO)=>1.0Thioredoxin(MITO)), encoded by COBRAProtein625.
- Thioredoxin [mitochondrion] -> Thioredoxin [cytoplasm]. T02059 84 C4 (1.0Thioredoxin(MITO)=>1.0Thioredoxin(CYTO)), encoded by COBRAProtein223.
- Thioredoxin [cytoplasm] -> Thioredoxin [extracellular]. T02059 84 C7 (1.0Thioredoxin(CYTO)=>1.0Thioredoxin(EXTR)), encoded by COBRAProtein223.
- ATP [extracellular] + H2O [extracellular] + Thioredoxin [extracellular] -> Orthophosphate [extracellular] + ADP [extracellular] + Thioredoxin [cytoplasm]. T02494 0 0 84 0 0 C9 (1.0ATP(EXTR)+1.0H2O(EXTR)+1.0Thioredoxin(EXTR)=>1.0Orthophosphate(EXTR)+1.0ADP(EXTR)+1.0Thioredoxin(CYTO)), encoded by COBRAProtein867 or COBRAProtein858 or COBRAProtein864 or COBRAProtein537 or COBRAProtein872 or COBRAProtein361 or COBRAProtein876 or COBRAProtein880 or COBRAProtein885 or COBRAProtein221 or COBRAProtein894 or COBRAProtein167 or COBRAProtein899 or COBRAProtein147 or COBRAProtein522 or COBRAProtein456 or COBRAProtein890 or COBRAProtein911.
- Thioredoxin [cytoplasm] + ATP [cytoplasm] + H2O [cytoplasm] -> Thioredoxin [extracellular] + Orthophosphate [cytoplasm] + ADP [cytoplasm]. T02494 0 0 84 0 0 C7 (1.0ATP(CYTO)+1.0H2O(CYTO)+1.0Thioredoxin(CYTO)=>1.0Orthophosphate(CYTO)+1.0ADP(CYTO)+1.0Thioredoxin(EXTR)), encoded by COBRAProtein867 or COBRAProtein868 or COBRAProtein858 or COBRAProtein864 or COBRAProtein537 or COBRAProtein872 or COBRAProtein361 or COBRAProtein876 or COBRAProtein880 or COBRAProtein885 or COBRAProtein221 or COBRAProtein894 or COBRAProtein167 or COBRAProtein899 or COBRAProtein147 or COBRAProtein522 or COBRAProtein456 or COBRAProtein890 or COBRAProtein911.
- Thioredoxin [cytoplasm] <-> Thioredoxin [extracellular]. T00131 84 C7 (1.0Thioredoxin(CYTO)<=>1.0Thioredoxin(EXTR)), encoded by COBRAProtein496 or COBRAProtein888 or COBRAProtein889 or COBRAProtein323.
- Thioredoxin [extracellular] + ATP [cytoplasm] + H2O [cytoplasm] -> Thioredoxin [cytoplasm] + Orthophosphate [cytoplasm] + ADP [cytoplasm]. T02958 0 0 84 0 0 C7 (1.0ATP(CYTO)+1.0H2O(CYTO)+1.0Thioredoxin(EXTR)=>1.0Orthophosphate(CYTO)+1.0ADP(CYTO)+1.0Thioredoxin(CYTO)), encoded by COBRAProtein46 or COBRAProtein497 or COBRAProtein740 or COBRAProtein902.
- ATP [mitochondrion] + H2O [mitochondrion] + Thioredoxin [cytoplasm] -> Thioredoxin [mitochondrion] + ADP [mitochondrion] + Orthophosphate [mitochondrion]. T02958 0 0 84 0 0 C4 (1.0ATP(MITO)+1.0H2O(MITO)+1.0Thioredoxin(CYTO)=>1.0Orthophosphate(MITO)+1.0ADP(MITO)+1.0Thioredoxin(MITO)), encoded by COBRAProtein46 or COBRAProtein497 or COBRAProtein740 or COBRAProtein902.
- Thioredoxin [mitochondrion] + ATP [mitochondrion] + H2O [mitochondrion] -> ADP [mitochondrion] + Orthophosphate [mitochondrion] + Thioredoxin [cytoplasm]. T02494 0 0 84 0 0 C4 (1.0ATP(MITO)+1.0H2O(MITO)+1.0Thioredoxin(MITO)=>1.0Orthophosphate(MITO)+1.0ADP(MITO)+1.0Thioredoxin(CYTO)), encoded by COBRAProtein867 or COBRAProtein868 or COBRAProtein858 or COBRAProtein864 or COBRAProtein537 or COBRAProtein872 or COBRAProtein361 or COBRAProtein876 or COBRAProtein880 or COBRAProtein885 or COBRAProtein221 or COBRAProtein894 or COBRAProtein167 or COBRAProtein899 or COBRAProtein147 or COBRAProtein522 or COBRAProtein456 or COBRAProtein890 or COBRAProtein911.
- Uracil [extracellular] + ATP [cytoplasm] + H2O [cytoplasm] -> Orthophosphate [cytoplasm] + ADP [cytoplasm] + Uracil [cytoplasm]. T02699 0 0 1295 0 0 C7 (1.0ATP(CYTO)+1.0H2O(CYTO)+1.0Uracil(EXTR)=>1.0Orthophosphate(CYTO)+1.0ADP(CYTO)+1.0Uracil(CYTO)), encoded by COBRAProtein111 or COBRAProtein113 or COBRAProtein448 or COBRAProtein449.
- H+ [extracellular] + Uracil [cytoplasm] <-> Uracil [extracellular] + H+ [cytoplasm]. T00714 1295 0 C7 (1.0Uracil(CYTO)+1.0H+(EXTR)<=>1.0Uracil(EXTR)+1.0H+(CYTO)), encoded by COBRAProtein528 or COBRAProtein4 or COBRAProtein544 or COBRAProtein284 or COBRAProtein504 or COBRAProtein704 or COBRAProtein854 or COBRAProtein3 or COBRAProtein5 or COBRAProtein91 or COBRAProtein336 or COBRAProtein416 or COBRAProtein503 or COBRAProtein561 or COBRAProtein892 or COBRAProtein238 or COBRAProtein788 or COBRAProtein896 or COBRAProtein141 or COBRAProtein802 or COBRAProtein173 or COBRAProtein415 or COBRAProtein528 or COBRAProtein418.
- Uracil [extracellular] + H+ [extracellular] -> H+ [cytoplasm] + Uracil [cytoplasm]. T01648 C7 (1.0Uracil(EXTR)+1.0H+(EXTR)=>1.0Uracil(CYTO)+1.0H+(CYTO)), encoded by COBRAProtein184 or COBRAProtein516 or COBRAProtein775 or COBRAProtein112 or COBRAProtein715 or COBRAProtein227 or COBRAProtein112 or COBRAProtein715.
- ATP [cytoplasm] + H2O [cytoplasm] + Uracil [cytoplasm] -> Uracil [extracellular] + Orthophosphate [cytoplasm] + ADP [cytoplasm]. T02578 0 0 1295 0 0 C7 (1.0ATP(CYTO)+1.0H2O(CYTO)+1.0Uracil(CYTO)=>1.0Orthophosphate(CYTO)+1.0ADP(CYTO)+1.0Uracil(EXTR)), encoded by COBRAProtein230 or COBRAProtein111 or COBRAProtein113 or COBRAProtein448 or COBRAProtein449.
- H+ [extracellular] + Nitric oxide [cytoplasm] <-> Nitric oxide [extracellular] + H+ [cytoplasm]. T00714 2393 0 C7 (1.0Nitricoxide(CYTO)+1.0H+(EXTR)<=>1.0Nitricoxide(EXTR)+1.0H+(CYTO)), encoded by COBRAProtein528 or COBRAProtein4 or COBRAProtein544 or COBRAProtein284 or COBRAProtein504 or COBRAProtein704 or COBRAProtein854 or COBRAProtein3 or COBRAProtein5 or COBRAProtein91 or COBRAProtein336 or COBRAProtein416 or COBRAProtein503 or COBRAProtein561 or COBRAProtein892 or COBRAProtein238 or COBRAProtein788 or COBRAProtein896 or COBRAProtein141 or COBRAProtein802 or COBRAProtein173 or COBRAProtein415 or COBRAProtein528 or COBRAProtein418.
- Nitric oxide [extracellular] + ATP [cytoplasm] + H2O [cytoplasm] -> Nitric oxide [cytoplasm] + Orthophosphate [cytoplasm] + ADP [cytoplasm]. T02699 0 0 2393 0 0 C7 (1.0ATP(CYTO)+1.0H2O(CYTO)+1.0Nitricoxide(EXTR)=>1.0Orthophosphate(CYTO)+1.0ADP(CYTO)+1.0Nitricoxide(CYTO)), encoded by COBRAProtein111 or COBRAProtein113 or COBRAProtein448 or COBRAProtein449.
- Nitric oxide [cytoplasm] -> Nitric oxide [extracellular]. T00129 17 C7 (1.0Nitricoxide(CYTO)=>1.0Nitricoxide(EXTR)), encoded by COBRAProtein856 or COBRAProtein93 or COBRAProtein812 or COBRAProtein736 or COBRAProtein122 or COBRAProtein432.
- ATP [cytoplasm] + H2O [cytoplasm] + Nitric oxide [cytoplasm] -> Nitric oxide [extracellular] + Orthophosphate [cytoplasm] + ADP [cytoplasm]. T02578 0 0 2393 0 0 C7 (1.0ATP(CYTO)+1.0H2O(CYTO)+1.0Nitricoxide(CYTO)=>1.0Orthophosphate(CYTO)+1.0ADP(CYTO)+1.0Nitricoxide(EXTR)), encoded by COBRAProtein230 or COBRAProtein111 or COBRAProtein113 or COBRAProtein448 or COBRAProtein449.
- 4-Aminobutanoate [cytoplasm] -> 4-Aminobutanoate [extracellular]. T00129 6 C7 (1.04-Aminobutanoate(CYTO)=>1.04-Aminobutanoate(EXTR)), encoded by COBRAProtein856 or COBRAProtein93 or COBRAProtein812 or COBRAProtein736 or COBRAProtein122 or COBRAProtein432.
- 4-Aminobutanoate [extracellular] + H+ [extracellular] -> 4-Aminobutanoate [cytoplasm] + H+ [cytoplasm]. T00897 C7 (1.04-Aminobutanoate(EXTR)+1.0H+(EXTR)=>1.04-Aminobutanoate(CYTO)+1.0H+(CYTO)), encoded by COBRAProtein61 or COBRAProtein12 or COBRAProtein63 or COBRAProtein94 or COBRAProtein426 or COBRAProtein543 or COBRAProtein783 or COBRAProtein12 or COBRAProtein63 or COBRAProtein94 or COBRAProtein426 or COBRAProtein543 or COBRAProtein783 or COBRAProtein12 or COBRAProtein63 or COBRAProtein94 or COBRAProtein426 or COBRAProtein543 or COBRAProtein783 or COBRAProtein12 or COBRAProtein63 or COBRAProtein94 or COBRAProtein426 or COBRAProtein543 or COBRAProtein783 or COBRAProtein1 or COBRAProtein283 or COBRAProtein606 or COBRAProtein63 or COBRAProtein94 or COBRAProtein543 or COBRAProtein783 or COBRAProtein347 or COBRAProtein290 or COBRAProtein637 or COBRAProtein12 or COBRAProtein63 or COBRAProtein426 or COBRAProtein514 or COBRAProtein783 or COBRAProtein18 or COBRAProtein19 or COBRAProtein20 or COBRAProtein19 or COBRAProtein20 or COBRAProtein762 or COBRAProtein811 or COBRAProtein367 or COBRAProtein735 or COBRAProtein591 or COBRAProtein759 or COBRAProtein773 or COBRAProtein774 or COBRAProtein762 or COBRAProtein759 or COBRAProtein773 or COBRAProtein774 or COBRAProtein618 or COBRAProtein759 or COBRAProtein773 or COBRAProtein774 or COBRAProtein12 or COBRAProtein426 or COBRAProtein514 or COBRAProtein290 or COBRAProtein637 or COBRAProtein912.
- 4-Aminobutanoate [cytoplasm] + ATP [cytoplasm] + H2O [cytoplasm] -> 4-Aminobutanoate [extracellular] + Orthophosphate [cytoplasm] + ADP [cytoplasm]. T02790 1964 0 0 0 0 C7 (1.04-Aminobutanoate(CYTO)+1.0ATP(CYTO)+1.0H2O(CYTO)=>1.04-Aminobutanoate(EXTR)+1.0Orthophosphate(CYTO)+1.0ADP(CYTO)), encoded by COBRAProtein256 or COBRAProtein525 or COBRAProtein731 or COBRAProtein127 or COBRAProtein556.
- 4-Aminobutanoate [cytoplasm] <-> 4-Aminobutanoate [extracellular]. T00016 2346 C9 (1.04-Aminobutanoate(CYTO)<=>1.04-Aminobutanoate(EXTR)), encoded by COBRAProtein128 or COBRAProtein226 or COBRAProtein264 or COBRAProtein552 or COBRAProtein599 or COBRAProtein831 or COBRAProtein613.
- Thiosulfate [extracellular] + H+ [cytoplasm] <-> H+ [extracellular] + Thiosulfate [cytoplasm]. T01217 C9 (1.0Thiosulfate(EXTR)+1.0H+(CYTO)<=>1.0Thiosulfate(CYTO)+1.0H+(EXTR)), encoded by COBRAProtein751 or COBRAProtein305 or COBRAProtein273 or COBRAProtein580 or COBRAProtein787 or COBRAProtein698.
- Thiosulfate [cytoplasm] <-> Thiosulfate [extracellular]. T00016 4798 C9 (1.0Thiosulfate(CYTO)<=>1.0Thiosulfate(EXTR)), encoded by COBRAProtein128 or COBRAProtein226 or COBRAProtein264 or COBRAProtein552 or COBRAProtein599 or COBRAProtein831.
- H+ [extracellular] + S-Adenosyl-L-methionine [cytoplasm] <-> S-Adenosyl-L-methionine [extracellular] + H+ [cytoplasm]. T00714 1108 0 C7 (1.0S-Adenosyl-L-methionine(CYTO)+1.0H+(EXTR)<=>1.0S-Adenosyl-L-methionine(EXTR)+1.0H+(CYTO)), encoded by COBRAProtein528 or COBRAProtein751 or COBRAProtein4 or COBRAProtein544 or COBRAProtein305 or COBRAProtein284 or COBRAProtein504 or COBRAProtein704 or COBRAProtein854 or COBRAProtein3 or COBRAProtein5 or COBRAProtein91 or COBRAProtein336 or COBRAProtein416 or COBRAProtein503 or COBRAProtein234 or COBRAProtein273 or COBRAProtein561 or COBRAProtein580 or COBRAProtein892 or COBRAProtein851 or COBRAProtein238 or COBRAProtein792 or COBRAProtein788 or COBRAProtein787 or COBRAProtein896 or COBRAProtein614 or COBRAProtein141 or COBRAProtein802 or COBRAProtein698 or COBRAProtein173 or COBRAProtein415 or COBRAProtein528 or COBRAProtein418.
- S-Adenosyl-L-methionine [extracellular] + ATP [cytoplasm] + H2O [cytoplasm] -> S-Adenosyl-L-methionine [cytoplasm] + Orthophosphate [cytoplasm] + ADP [cytoplasm]. T02699 0 0 1108 0 0 C7 (1.0ATP(CYTO)+1.0H2O(CYTO)+1.0S-Adenosyl-L-methionine(EXTR)=>1.0Orthophosphate(CYTO)+1.0ADP(CYTO)+1.0S-Adenosyl-L-methionine(CYTO)), encoded by COBRAProtein111 or COBRAProtein113 or COBRAProtein448 or COBRAProtein449.
- S-Adenosyl-L-methionine [cytoplasm] + ATP [cytoplasm] + H2O [cytoplasm] -> S-Adenosyl-L-methionine [extracellular] + Orthophosphate [cytoplasm] + ADP [cytoplasm]. T02578 0 0 1108 0 0 C7 (1.0ATP(CYTO)+1.0H2O(CYTO)+1.0S-Adenosyl-L-methionine(CYTO)=>1.0Orthophosphate(CYTO)+1.0ADP(CYTO)+1.0S-Adenosyl-L-methionine(EXTR)), encoded by COBRAProtein230 or COBRAProtein111 or COBRAProtein113 or COBRAProtein448 or COBRAProtein449.
- S-Adenosyl-L-methionine [cytoplasm] <-> S-Adenosyl-L-methionine [extracellular]. T00016 3362 C9 (1.0S-Adenosyl-L-methionine(CYTO)<=>1.0S-Adenosyl-L-methionine(EXTR)), encoded by COBRAProtein128 or COBRAProtein226 or COBRAProtein264 or COBRAProtein552 or COBRAProtein599 or COBRAProtein831 or COBRAProtein327.
- S-Adenosyl-L-methionine [extracellular] + H+ [extracellular] -> H+ [cytoplasm] + S-Adenosyl-L-methionine [cytoplasm]. T01408 C7 (1.0S-Adenosyl-L-methionine(EXTR)+1.0H+(EXTR)=>1.0S-Adenosyl-L-methionine(CYTO)+1.0H+(CYTO)), encoded by COBRAProtein12 or COBRAProtein63 or COBRAProtein94 or COBRAProtein426 or COBRAProtein543 or COBRAProtein783 or COBRAProtein12 or COBRAProtein63 or COBRAProtein94 or COBRAProtein426 or COBRAProtein543 or COBRAProtein783 or COBRAProtein12 or COBRAProtein63 or COBRAProtein94 or COBRAProtein426 or COBRAProtein543 or COBRAProtein783 or COBRAProtein12 or COBRAProtein63 or COBRAProtein94 or COBRAProtein426 or COBRAProtein543 or COBRAProtein783 or COBRAProtein63 or COBRAProtein94 or COBRAProtein543 or COBRAProtein783 or COBRAProtein347 or COBRAProtein290 or COBRAProtein637 or COBRAProtein12 or COBRAProtein63 or COBRAProtein426 or COBRAProtein514 or COBRAProtein783 or COBRAProtein19 or COBRAProtein20 or COBRAProtein19 or COBRAProtein20 or COBRAProtein735 or COBRAProtein591 or COBRAProtein618 or COBRAProtein12 or COBRAProtein426 or COBRAProtein514 or COBRAProtein290 or COBRAProtein637 or COBRAProtein912.
- H+ [extracellular] + Adenosine [cytoplasm] <-> Adenosine [extracellular] + H+ [cytoplasm]. T00714 1110 0 C7 (1.0Adenosine(CYTO)+1.0H+(EXTR)<=>1.0Adenosine(EXTR)+1.0H+(CYTO)), encoded by COBRAProtein528 or COBRAProtein4 or COBRAProtein544 or COBRAProtein284 or COBRAProtein504 or COBRAProtein704 or COBRAProtein854 or COBRAProtein3 or COBRAProtein5 or COBRAProtein91 or COBRAProtein336 or COBRAProtein416 or COBRAProtein503 or COBRAProtein561 or COBRAProtein892 or COBRAProtein238 or COBRAProtein788 or COBRAProtein896 or COBRAProtein141 or COBRAProtein802 or COBRAProtein173 or COBRAProtein415 or COBRAProtein528 or COBRAProtein418.
- Adenosine [extracellular] + ATP [cytoplasm] + H2O [cytoplasm] -> Adenosine [cytoplasm] + Orthophosphate [cytoplasm] + ADP [cytoplasm]. T02699 0 0 1110 0 0 C7 (1.0ATP(CYTO)+1.0H2O(CYTO)+1.0Adenosine(EXTR)=>1.0Orthophosphate(CYTO)+1.0ADP(CYTO)+1.0Adenosine(CYTO)), encoded by COBRAProtein111 or COBRAProtein113 or COBRAProtein448 or COBRAProtein449.
- Adenosine [cytoplasm] + ATP [cytoplasm] + H2O [cytoplasm] -> Adenosine [extracellular] + Orthophosphate [cytoplasm] + ADP [cytoplasm]. T02578 0 0 1110 0 0 C7 (1.0ATP(CYTO)+1.0H2O(CYTO)+1.0Adenosine(CYTO)=>1.0Orthophosphate(CYTO)+1.0ADP(CYTO)+1.0Adenosine(EXTR)), encoded by COBRAProtein230 or COBRAProtein111 or COBRAProtein113 or COBRAProtein448 or COBRAProtein449.
- Adenosine [extracellular] <-> Adenosine [cytoplasm]. T01918 274 C7 (1.0Adenosine(EXTR)<=>1.0Adenosine(CYTO)), encoded by COBRAProtein327.
- L-Tyrosine [extracellular] <-> L-Tyrosine [cytoplasm]. T00751 C7 (1.0L-Tyrosine(EXTR)<=>1.0L-Tyrosine(CYTO)), encoded by COBRAProtein528 or COBRAProtein284 or COBRAProtein504 or COBRAProtein704 or COBRAProtein854 or COBRAProtein3 or COBRAProtein5 or COBRAProtein91 or COBRAProtein336 or COBRAProtein416 or COBRAProtein503 or COBRAProtein892 or COBRAProtein896 or COBRAProtein173 or COBRAProtein415 or COBRAProtein528.
- L-Tyrosine [extracellular] + H+ [cytoplasm] <-> H+ [extracellular] + L-Tyrosine [cytoplasm]. T01485 C7 (1.0L-Tyrosine(EXTR)+1.0H+(CYTO)<=>1.0L-Tyrosine(CYTO)+1.0H+(EXTR)), encoded by COBRAProtein528 or COBRAProtein12 or COBRAProtein63 or COBRAProtein94 or COBRAProtein426 or COBRAProtein543 or COBRAProtein783 or COBRAProtein12 or COBRAProtein63 or COBRAProtein94 or COBRAProtein426 or COBRAProtein543 or COBRAProtein783 or COBRAProtein4 or COBRAProtein544 or COBRAProtein300 or COBRAProtein284 or COBRAProtein504 or COBRAProtein704 or COBRAProtein854 or COBRAProtein892 or COBRAProtein842 or COBRAProtein238 or COBRAProtein788 or COBRAProtein896 or COBRAProtein618 or COBRAProtein141 or COBRAProtein802 or COBRAProtein213 or COBRAProtein173 or COBRAProtein415 or COBRAProtein528 or COBRAProtein418.
- L-Tyrosine [cytoplasm] + ATP [cytoplasm] + H2O [cytoplasm] -> L-Tyrosine [extracellular] + Orthophosphate [cytoplasm] + ADP [cytoplasm]. T02578 0 0 751 0 0 C7 (1.0ATP(CYTO)+1.0H2O(CYTO)+1.0L-Tyrosine(CYTO)=>1.0Orthophosphate(CYTO)+1.0ADP(CYTO)+1.0L-Tyrosine(EXTR)), encoded by COBRAProtein230 or COBRAProtein111 or COBRAProtein113 or COBRAProtein448 or COBRAProtein449.
- L-Tyrosine [extracellular] + ATP [cytoplasm] + H2O [cytoplasm] -> L-Tyrosine [cytoplasm] + Orthophosphate [cytoplasm] + ADP [cytoplasm]. T02699 0 0 751 0 0 C7 (1.0ATP(CYTO)+1.0H2O(CYTO)+1.0L-Tyrosine(EXTR)=>1.0Orthophosphate(CYTO)+1.0ADP(CYTO)+1.0L-Tyrosine(CYTO)), encoded by COBRAProtein111 or COBRAProtein113 or COBRAProtein448 or COBRAProtein449.
- H+ [extracellular] + L-Tyrosine [extracellular] -> H+ [cytoplasm] + L-Tyrosine [cytoplasm]. T00929 C7 (1.0L-Tyrosine(EXTR)+1.0H+(EXTR)=>1.0L-Tyrosine(CYTO)+1.0H+(CYTO)), encoded by COBRAProtein61 or COBRAProtein12 or COBRAProtein63 or COBRAProtein94 or COBRAProtein426 or COBRAProtein543 or COBRAProtein783 or COBRAProtein12 or COBRAProtein63 or COBRAProtein94 or COBRAProtein426 or COBRAProtein543 or COBRAProtein783 or COBRAProtein12 or COBRAProtein63 or COBRAProtein94 or COBRAProtein426 or COBRAProtein543 or COBRAProtein783 or COBRAProtein12 or COBRAProtein63 or COBRAProtein94 or COBRAProtein426 or COBRAProtein543 or COBRAProtein783 or COBRAProtein1 or COBRAProtein283 or COBRAProtein606 or COBRAProtein63 or COBRAProtein94 or COBRAProtein543 or COBRAProtein783 or COBRAProtein347 or COBRAProtein300 or COBRAProtein290 or COBRAProtein637 or COBRAProtein12 or COBRAProtein63 or COBRAProtein426 or COBRAProtein514 or COBRAProtein783 or COBRAProtein18 or COBRAProtein19 or COBRAProtein20 or COBRAProtein19 or COBRAProtein20 or COBRAProtein762 or COBRAProtein811 or COBRAProtein367 or COBRAProtein735 or COBRAProtein262 or COBRAProtein591 or COBRAProtein842 or COBRAProtein722 or COBRAProtein794 or COBRAProtein759 or COBRAProtein773 or COBRAProtein774 or COBRAProtein762 or COBRAProtein759 or COBRAProtein773 or COBRAProtein774 or COBRAProtein618 or COBRAProtein759 or COBRAProtein773 or COBRAProtein774 or COBRAProtein12 or COBRAProtein426 or COBRAProtein514 or COBRAProtein703 or COBRAProtein703 or COBRAProtein290 or COBRAProtein637 or COBRAProtein912.
- Selenite [cytoplasm] <-> Selenite [extracellular]. T00016 4760 C9 (1.0Selenite(CYTO)<=>1.0Selenite(EXTR)), encoded by COBRAProtein128 or COBRAProtein226 or COBRAProtein264 or COBRAProtein552 or COBRAProtein599 or COBRAProtein831.
- H+ [extracellular] + Selenite [extracellular] -> H+ [cytoplasm] + Selenite [cytoplasm]. T01743 C7 (1.0Selenite(EXTR)+1.0H+(EXTR)=>1.0Selenite(CYTO)+1.0H+(CYTO)), encoded by COBRAProtein26 or COBRAProtein686 or COBRAProtein26.
- H+ [extracellular] + Selenite [extracellular] <-> H+ [cytoplasm] + Selenite [cytoplasm]. T00824 C7 (1.0Selenite(EXTR)+1.0H+(EXTR)<=>1.0Selenite(CYTO)+1.0H+(CYTO)), encoded by COBRAProtein380 or COBRAProtein394 or COBRAProtein813.
- Sphingosine 1-phosphate [extracellular] + ATP [cytoplasm] + H2O [cytoplasm] -> Orthophosphate [cytoplasm] + ADP [cytoplasm] + Sphingosine 1-phosphate [cytoplasm]. T02699 0 0 312 0 0 C7 (1.0ATP(CYTO)+1.0H2O(CYTO)+1.0Sphingosine1-phosphate(EXTR)=>1.0Orthophosphate(CYTO)+1.0ADP(CYTO)+1.0Sphingosine1-phosphate(CYTO)), encoded by COBRAProtein111 or COBRAProtein113 or COBRAProtein448 or COBRAProtein449.
- H+ [extracellular] + Sphingosine 1-phosphate [cytoplasm] <-> Sphingosine 1-phosphate [extracellular] + H+ [cytoplasm]. T00714 312 0 C7 (1.0H+(EXTR)+1.0Sphingosine1-phosphate(CYTO)<=>1.0H+(CYTO)+1.0Sphingosine1-phosphate(EXTR)), encoded by COBRAProtein528 or COBRAProtein4 or COBRAProtein544 or COBRAProtein284 or COBRAProtein504 or COBRAProtein704 or COBRAProtein854 or COBRAProtein3 or COBRAProtein5 or COBRAProtein91 or COBRAProtein336 or COBRAProtein416 or COBRAProtein503 or COBRAProtein561 or COBRAProtein892 or COBRAProtein238 or COBRAProtein788 or COBRAProtein896 or COBRAProtein141 or COBRAProtein802 or COBRAProtein173 or COBRAProtein415 or COBRAProtein528 or COBRAProtein418.
- ATP [cytoplasm] + H2O [cytoplasm] + Sphingosine 1-phosphate [cytoplasm] -> Sphingosine 1-phosphate [extracellular] + Orthophosphate [cytoplasm] + ADP [cytoplasm]. T02578 0 0 312 0 0 C7 (1.0ATP(CYTO)+1.0H2O(CYTO)+1.0Sphingosine1-phosphate(CYTO)=>1.0Orthophosphate(CYTO)+1.0ADP(CYTO)+1.0Sphingosine1-phosphate(EXTR)), encoded by COBRAProtein256 or COBRAProtein525 or COBRAProtein230 or COBRAProtein111 or COBRAProtein113 or COBRAProtein448 or COBRAProtein449 or COBRAProtein731 or COBRAProtein127 or COBRAProtein556.
- Decanoyl-[acp] [mitochondrion] -> Decanoyl-[acp] [cytoplasm]. T02059 83 C4 (1.0Decanoyl-[acp](MITO)=>1.0Decanoyl-[acp](CYTO)), encoded by COBRAProtein223.
- Decanoyl-[acp] [cytoplasm] -> Decanoyl-[acp] [extracellular]. T02059 83 C7 (1.0Decanoyl-[acp](CYTO)=>1.0Decanoyl-[acp](EXTR)), encoded by COBRAProtein223.
- ATP [extracellular] + H2O [extracellular] + Decanoyl-[acp] [extracellular] -> Orthophosphate [extracellular] + ADP [extracellular] + Decanoyl-[acp] [cytoplasm]. T02494 0 0 83 0 0 C9 (1.0ATP(EXTR)+1.0H2O(EXTR)+1.0Decanoyl-[acp](EXTR)=>1.0Orthophosphate(EXTR)+1.0ADP(EXTR)+1.0Decanoyl-[acp](CYTO)), encoded by COBRAProtein867 or COBRAProtein858 or COBRAProtein864 or COBRAProtein537 or COBRAProtein872 or COBRAProtein361 or COBRAProtein876 or COBRAProtein880 or COBRAProtein885 or COBRAProtein221 or COBRAProtein894 or COBRAProtein167 or COBRAProtein899 or COBRAProtein147 or COBRAProtein522 or COBRAProtein456 or COBRAProtein890 or COBRAProtein911.
- ATP [cytoplasm] + H2O [cytoplasm] + Decanoyl-[acp] [cytoplasm] -> Decanoyl-[acp] [extracellular] + Orthophosphate [cytoplasm] + ADP [cytoplasm]. T02494 0 0 83 0 0 C7 (1.0ATP(CYTO)+1.0H2O(CYTO)+1.0Decanoyl-[acp](CYTO)=>1.0Orthophosphate(CYTO)+1.0ADP(CYTO)+1.0Decanoyl-[acp](EXTR)), encoded by COBRAProtein867 or COBRAProtein868 or COBRAProtein858 or COBRAProtein864 or COBRAProtein537 or COBRAProtein872 or COBRAProtein361 or COBRAProtein876 or COBRAProtein880 or COBRAProtein885 or COBRAProtein221 or COBRAProtein894 or COBRAProtein167 or COBRAProtein899 or COBRAProtein147 or COBRAProtein522 or COBRAProtein456 or COBRAProtein890 or COBRAProtein911.
- Decanoyl-[acp] [cytoplasm] <-> Decanoyl-[acp] [extracellular]. T00131 83 C7 (1.0Decanoyl-[acp](CYTO)<=>1.0Decanoyl-[acp](EXTR)), encoded by COBRAProtein496 or COBRAProtein888 or COBRAProtein889 or COBRAProtein323.
- Decanoyl-[acp] [extracellular] + ATP [cytoplasm] + H2O [cytoplasm] -> Orthophosphate [cytoplasm] + ADP [cytoplasm] + Decanoyl-[acp] [cytoplasm]. T02958 0 0 83 0 0 C7 (1.0ATP(CYTO)+1.0H2O(CYTO)+1.0Decanoyl-[acp](EXTR)=>1.0Orthophosphate(CYTO)+1.0ADP(CYTO)+1.0Decanoyl-[acp](CYTO)), encoded by COBRAProtein46 or COBRAProtein497 or COBRAProtein740 or COBRAProtein902.
- Decanoyl-[acp] [cytoplasm] -> Decanoyl-[acp] [mitochondrion]. T02961 83 C4 (1.0Decanoyl-[acp](CYTO)=>1.0Decanoyl-[acp](MITO)), encoded by COBRAProtein625.
- Decanoyl-[acp] [mitochondrion] + ATP [mitochondrion] + H2O [mitochondrion] -> ADP [mitochondrion] + Orthophosphate [mitochondrion] + Decanoyl-[acp] [cytoplasm]. T02494 0 0 83 0 0 C4 (1.0ATP(MITO)+1.0H2O(MITO)+1.0Decanoyl-[acp](MITO)=>1.0Orthophosphate(MITO)+1.0ADP(MITO)+1.0Decanoyl-[acp](CYTO)), encoded by COBRAProtein867 or COBRAProtein868 or COBRAProtein858 or COBRAProtein864 or COBRAProtein537 or COBRAProtein872 or COBRAProtein361 or COBRAProtein876 or COBRAProtein880 or COBRAProtein885 or COBRAProtein221 or COBRAProtein894 or COBRAProtein167 or COBRAProtein899 or COBRAProtein147 or COBRAProtein522 or COBRAProtein456 or COBRAProtein890 or COBRAProtein911.